Bacterial cellulose biosynthesis in Polymorphobacter multimanifer

Class: Glycan metabolism. Proteins placed by automatic annotation (unreviewed entries).

Member: cellulose synthase (UDP-forming) (EC 2.4.1.12). Genes: FHS79_002250 (A0A841LE27)
  [(1->4)-beta-D-glucosyl](n) + UDP-alpha-D-glucose = [(1->4)-beta-D-glucosyl](n+1) + UDP + H(+) [RHEA:19929]
Other members. Genes: FHS79_002251 (A0A841L772)
